Alternate Carbon Metabolism in Skermania piniformis NBRC 15059
Subsystem of EMBL GEMs Skermania piniformis NBRC 15059, a genome-scale metabolic model of Skermania piniformis NBRC 15059. It holds 65 reactions and 58 genes.
The model file names no subsystems; reactions are grouped by the subsystem or pathway that their identifiers have in BiGG, VMH, KEGG or MetaCyc, so a group may be only a fragment of its pathway.

1. 2hh24dd hydratase
   H2O + 2-Hydroxyhepta-2-4-dienedioate => 2,4-Dihydroxyhept-2-enedioate  (cytosol)
   Genes: WP_066474767.1

2. 2,4-dihydroxyhept-2-ene-1,7-dioic acid aldolase, EC 4.1.2.52
   2,4-Dihydroxyhept-2-enedioate => Pyruvate + Succinic semialdehyde  (cytosol)

3. 3-hydroxycinnamate hydroxylase, EC 1.14.13.127
   3-hydroxycinnamic acid + H+ + Nicotinamide adenine dinucleotide - reduced + O2 => 2,3-dihydroxicinnamic acid + H2O + Nicotinamide adenine dinucleotide  (cytosol)
   Genes: WP_066474749.1

4. 2,3-dihydroxycinnamate 1,2-dioxygenase, EC 1.13.11.16
   2,3-dihydroxicinnamic acid + O2 => H+ + 2-hydroxy-6-ketononatrienedioate  (cytosol)

5. 2-hydroxy-6-ketononotrienedioate hydrolase, EC 3.7.1.14
   H2O + 2-hydroxy-6-ketononatrienedioate => Fumarate + H+ + 2-Oxopent-4-enoate  (cytosol)
   Genes: WP_066474666.1

6. 2-oxopent-4-enoate hydratase, EC 4.2.1.80
   H2O + 2-Oxopent-4-enoate => 4-Hydroxy-2-oxopentanoate  (cytosol)
   Genes: WP_066474745.1 or WP_066474767.1

7. 4-hydroxy-2-oxopentanoate aldolase, EC 4.1.3.39
   4-Hydroxy-2-oxopentanoate => Acetaldehyde + Pyruvate  (cytosol)
   Genes: WP_066474679.1 or WP_066474732.1

8. Aldehyde dehydrogenase (acetaldehyde, NAD), EC 1.2.1.5
   Acetaldehyde + H2O + Nicotinamide adenine dinucleotide => Acetate + 2 H+ + Nicotinamide adenine dinucleotide - reduced  (cytosol)
   Genes: WP_066467071.1 or WP_066471592.1 or WP_066474047.1 or WP_066475096.1 or WP_083529917.1

9. Aldehyde dehydrogenase (acetaldehyde, NADP), EC 1.2.1.5
   Acetaldehyde + H2O + Nicotinamide adenine dinucleotide phosphate => Acetate + 2 H+ + Nicotinamide adenine dinucleotide phosphate - reduced  (cytosol)
   Genes: WP_066467071.1

10. 3-(3-hydroxy-phenyl)propionate hydroxylase, EC 1.14.13.127
   3-(3-hydroxy-phenyl)propionate + H+ + Nicotinamide adenine dinucleotide - reduced + O2 => 3-(2,3-Dihydroxyphenyl)propanoate + H2O + Nicotinamide adenine dinucleotide  (cytosol)
   Genes: WP_066474749.1

11. 2,3-dihydroxypheylpropionate 1,2-dioxygenase, EC 1.13.11.16
   3-(2,3-Dihydroxyphenyl)propanoate + O2 => H+ + 2-Hydroxy-6-oxonona-2,4-diene-1,9-dioate  (cytosol)

12. 2-hydroxy-6-ketonona-2,4-dienedioic acid hydrolase, EC 3.7.1.14
   H2O + 2-Hydroxy-6-oxonona-2,4-diene-1,9-dioate => H+ + 2-Oxopent-4-enoate + Succinate  (cytosol)
   Genes: WP_066474666.1

13. 3-oxoacid CoA-transferase (Succinyl-CoA: 3-methylbutanoate)
   Succinyl-CoA + 3-Methylbutanoic acid <=> Succinate + Isovaleryl-CoA  (cytosol)
   Genes: WP_066467888.1

14. 4-methyl-2-oxopentaoate dehydrogenase (ferredoxin)
   4-Methyl-2-oxopentanoate + Coenzyme A + Ferredoxin (oxidized form 4:2) <=> CO2 + H+ + Isovaleryl-CoA + Ferredoxin (reduced form 4:2)  (cytosol)

15. 3-methyl-2-oxopentanoate dehydrogenase (ferredoxin)
   (S)-3-Methyl-2-oxopentanoate + Coenzyme A + Ferredoxin (oxidized form 4:2) <=> CO2 + H+ + 2-Methylbutanoyl-CoA + Ferredoxin (reduced form 4:2)  (cytosol)

16. Propanoyl-CoA: succinate CoA-transferase, EC 2.8.3.1
   Propanoyl-CoA + Succinate => Propionate (n-C3:0) + Succinyl-CoA  (cytosol)
   Genes: WP_066467888.1

17. Acetate-CoA ligase (ADP-forming), EC 6.2.1.13
   ATP + Coenzyme A + Propionate (n-C3:0) => ADP + Phosphate + Propanoyl-CoA  (cytosol)
   Genes: WP_066474443.1

18. Methylmalonyl-CoA mutase
   Succinyl-CoA => (S)-Methylmalonyl-CoA  (cytosol)
   Genes: WP_066472160.1

19. Methylmalonyl-CoA epimerase, EC 5.1.99.1
   (R)-Methylmalonyl-CoA <=> (S)-Methylmalonyl-CoA  (cytosol)
   Genes: WP_066466905.1 or WP_066474335.1

20. Methylmalonyl-CoA mutase, EC 5.4.99.2
   Succinyl-CoA => (R)-Methylmalonyl-CoA  (cytosol)
   Genes: WP_066472160.1 or (WP_066469831.1 and WP_066470140.1) or (WP_066471586.1 and WP_066471834.1)

21. 5-dehydro-D-gluconate reductase, EC 1.1.1.69
   5-Dehydro-D-gluconate + H+ + Nicotinamide adenine dinucleotide phosphate - reduced <=> D-Gluconate + Nicotinamide adenine dinucleotide phosphate  (cytosol)
   Genes: WP_066469496.1 or WP_066474966.1

22. N-acetylglucosamine-6-phosphate deacetylase, EC 3.5.1.25
   N-Acetyl-D-glucosamine 6-phosphate + H2O => Acetate + D-Glucosamine 6-phosphate  (cytosol)
   Genes: WP_066473494.1

23. Alcohol dehydrogenase (glycerol), EC 1.1.1.72
   D-Glyceraldehyde + H+ + Nicotinamide adenine dinucleotide - reduced <=> Glycerol + Nicotinamide adenine dinucleotide  (cytosol)
   Genes: WP_066468969.1

24. Glycerol kinase, EC 2.7.1.30
   ATP + Glycerol => ADP + Glycerol 3-phosphate + H+  (cytosol)
   Genes: WP_066472475.1

25. Glycerol-3-phosphatase, EC 3.1.3.21
   Glycerol 3-phosphate + H2O => Glycerol + Phosphate  (cytosol)

26. Aldehyde dehydrogenase (propanal, NADP)
   H2O + Nicotinamide adenine dinucleotide phosphate + Propanal => 2 H+ + Nicotinamide adenine dinucleotide phosphate - reduced + Propionate (n-C3:0)  (cytosol)
   Genes: WP_066467071.1

27. Aldehyde dehydrogenase (butanal, NAD)
   Butanal + H2O + Nicotinamide adenine dinucleotide => Butyrate (n-C4:0) + 2 H+ + Nicotinamide adenine dinucleotide - reduced  (cytosol)
   Genes: WP_066471592.1

28. Arginine deiminase, EC 3.5.3.6
   L-Arginine + H2O => L-Citrulline + Ammonium  (cytosol)
   Genes: WP_066471246.1 or WP_066471380.1

29. 3,5-cyclic-nucleotide phosphodiesterase
   H2O + Cyclic diguanosine monophosphate => H+ + 5-Phosphoguanylyl(3->5)guanosine  (cytosol)
   Genes: WP_066474164.1 or WP_083530251.1

30. Deoxyribokinase, EC 2.7.1.15
   ATP + Deoxyribose => 2-Deoxy-D-ribose 5-phosphate + ADP + H+  (cytosol)
   Genes: WP_066466778.1

31. Deoxyribose-phosphate aldolase, EC 4.1.2.4
   2-Deoxy-D-ribose 5-phosphate => Acetaldehyde + Glyceraldehyde 3-phosphate  (cytosol)
   Genes: WP_066466820.1

32. Formyl-CoA Transferase, EC 2.8.3.16
   Formyl-CoA + Oxalate <=> Formate + Oxalyl-CoA  (cytosol)
   Genes: WP_066470428.1 or WP_066474475.1

33. Fructose-1-phosphate kinase, EC 2.7.1.56
   ATP + D-Fructose 1-phosphate => ADP + D-Fructose 1,6-bisphosphate + H+  (cytosol)
   Genes: WP_066474951.1

34. Galactokinase, EC 2.7.1.6
   ATP + D-Galactose <=> ADP + Alpha-D-Galactose 1-phosphate + H+  (cytosol)

35. UDPglucose--hexose-1-phosphate uridylyltransferase, EC 2.7.7.12
   Alpha-D-Galactose 1-phosphate + UDPglucose <=> D-Glucose 1-phosphate + UDPgalactose  (cytosol)

36. Maltodextrin phosphorylase (maltopentaose), EC 2.4.1.1
   Maltopentaose + Phosphate <=> D-Glucose 1-phosphate + Maltotetraose  (cytosol)

37. Phosphoglucomutase, EC 5.4.2.5
   D-Glucose 1-phosphate <=> D-Glucose 6-phosphate  (cytosol)
   Genes: WP_066469439.1

38. Alpha,alpha-trehalose-phosphate synthase (UDP-forming), EC 2.4.1.15
   D-Glucose 6-phosphate + UDPglucose => H+ + Alpha,alpha'-Trehalose 6-phosphate + UDP  (cytosol)
   Genes: WP_066474176.1

39. Trehalose-phosphatase, EC 3.1.3.12
   H2O + Alpha,alpha'-Trehalose 6-phosphate => Phosphate + Trehalose  (cytosol)
   Genes: WP_066469557.1

40. Maltose trehalose isomerase, EC 5.4.99.16
   Trehalose <=> Maltose  (cytosol)

41. Maltodextrin glucosidase (maltotetraose)
   H2O + Maltotetraose => D-Glucose + Maltotriose  (cytosol)

42. Maltodextrin glucosidase (maltotriose), EC 3.2.1.20
   H2O + Maltotriose => D-Glucose + Maltose  (cytosol)

43. UDPglucose 4-epimerase, EC 5.1.3.2
   UDPglucose <=> UDPgalactose  (cytosol)
   Genes: WP_066466787.1 or WP_066468129.1 or WP_066471022.1 or WP_066471728.1

44. Hexokinase (D-fructose:ATP), EC 2.7.1.4
   ATP + D-Fructose => ADP + D-Fructose 6-phosphate + H+  (cytosol)
   Genes: WP_066472702.1

45. Mannose-6-phosphate isomerase, EC 5.3.1.8
   D-Mannose 6-phosphate <=> D-Fructose 6-phosphate  (cytosol)
   Genes: WP_066472913.1

46. Hydroxypyruvate isomerase, EC 5.3.1.22
   Hydroxypyruvate <=> 2-Hydroxy-3-oxopropanoate  (cytosol)

47. Tartronate semialdehyde reductase, EC 1.1.1.60
   2-Hydroxy-3-oxopropanoate + H+ + Nicotinamide adenine dinucleotide - reduced <=> (R)-Glycerate + Nicotinamide adenine dinucleotide  (cytosol)
   Genes: WP_066467923.1 or WP_083530290.1

48. Hydroxypyruvate reductase (NADPH), EC 1.1.1.81
   H+ + Hydroxypyruvate + Nicotinamide adenine dinucleotide phosphate - reduced => (R)-Glycerate + Nicotinamide adenine dinucleotide phosphate  (cytosol)

49. Lactaldehyde dehydrogenase, EC 1.2.1.22
   H2O + L-Lactaldehyde + Nicotinamide adenine dinucleotide => 2 H+ + L-Lactate + Nicotinamide adenine dinucleotide - reduced  (cytosol)
   Genes: WP_066467071.1 or WP_066471592.1 or WP_083529917.1

50. Phenylacetate-CoA ligase, EC 6.2.1.30
   ATP + Coenzyme A + Phenylacetic acid => AMP + Phenylacetyl-CoA + Diphosphate  (cytosol)
   Genes: WP_066473731.1

51. Ring 1,2-phenylacetyl-CoA epoxidase (NADPH)
   H+ + Nicotinamide adenine dinucleotide phosphate - reduced + O2 + Phenylacetyl-CoA => H2O + Nicotinamide adenine dinucleotide phosphate + Ring 1,2-epoxyphenylacetyl-CoA  (cytosol)

52. Ring 1,2-epoxyphenylacetyl-CoA isomerase (oxepin-CoA forming)
   Ring 1,2-epoxyphenylacetyl-CoA <=> 2-oxepin-2(3H)-ylideneacetyl-CoA  (cytosol)
   Genes: WP_066466813.1 or WP_066470412.1

53. Oxepin-CoA hydrolase/ 3-oxo-5,6-dehydrosuberyl-CoA semialdehyde dehydrogenase (NADP+)
   2-oxepin-2(3H)-ylideneacetyl-CoA + 2 H2O + Nicotinamide adenine dinucleotide phosphate => 3-oxo-5,6-dehydrosuberyl-CoA + 2 H+ + Nicotinamide adenine dinucleotide phosphate - reduced  (cytosol)
   Genes: WP_066474440.1

54. 3-oxo-5,6-dehydrosuberyl-CoA thiolase, EC 2.3.1.223
   3-oxo-5,6-dehydrosuberyl-CoA + Coenzyme A => 2,3-dehydroadipyl-CoA + Acetyl-CoA  (cytosol)
   Genes: (WP_066466813.1 and WP_066470219.1) or (WP_066470219.1 and WP_066470412.1)

55. 2,3-dehydroadipyl-CoA hydratase, EC 4.2.1.17
   2,3-dehydroadipyl-CoA + H2O <=> (3S)-3-Hydroxyadipyl-CoA  (cytosol)
   Genes: WP_066473001.1 or WP_066474231.1

56. 3-hydroxyadipyl-CoA dehydrogenase (NAD+), EC 1.1.1.35
   (3S)-3-Hydroxyadipyl-CoA + Nicotinamide adenine dinucleotide <=> H+ + Nicotinamide adenine dinucleotide - reduced + 3-Oxoadipyl-CoA  (cytosol)

57. Phosphoglycolate phosphatase, EC 3.1.3.18
   2-Phosphoglycolate + H2O => Glycolate + Phosphate  (cytosol)

58. Glycolate oxidase
   Glycolate + Ubiquinone-8 => Glyoxylate + Ubiquinol-8  (cytosol)
   Genes: WP_066468436.1

59. Glycolate oxidase
   Glycolate + Menaquinone 8 => Glyoxylate + Menaquinol 8  (cytosol)
   Genes: WP_066468436.1

60. Glycolate oxidase
   2-Demethylmenaquinone 8 + Glycolate => 2-Demethylmenaquinol 8 + Glyoxylate  (cytosol)
   Genes: WP_066468436.1

61. Phosphomannomutase, EC 5.4.2.8
   D-Mannose 1-phosphate <=> D-Mannose 6-phosphate  (cytosol)
   Genes: WP_066468593.1 or WP_066473034.1 or WP_083530202.1

62. Mannose 6-phosphate phosphatase
   H2O + D-Mannose 6-phosphate => D-Mannose + Phosphate  (cytosol)
   Genes: WP_083530277.1

63. Hexokinase (D-mannose:ATP), EC 2.7.1.7
   ATP + D-Mannose => ADP + H+ + D-Mannose 6-phosphate  (cytosol)

64. Ribokinase, EC 2.7.1.15
   ATP + D-Ribose => ADP + H+ + Alpha-D-Ribose 5-phosphate  (cytosol)
   Genes: WP_066466778.1

65. Taurine dioxygenase, EC 1.14.11.17
   2-Oxoglutarate + O2 + Taurine => Aminoacetaldehyde + CO2 + H+ + Sulfite + Succinate  (cytosol)
   Genes: WP_066467961.1

Genes: WP_066474767.1, WP_066474749.1, WP_066469496.1, WP_066474966.1, WP_066474443.1, WP_066473494.1, WP_066468969.1, WP_066467071.1, WP_066471592.1, WP_066474047.1, WP_066475096.1, WP_083529917.1, WP_066471246.1, WP_066471380.1, WP_066474164.1, WP_083530251.1, WP_066473001.1, WP_066474231.1, WP_066466778.1, WP_066466820.1, WP_066470428.1, WP_066474475.1, WP_066474951.1, WP_066468436.1, WP_066472475.1, WP_066472702.1, WP_066474666.1, WP_066474679.1, WP_066474732.1, WP_066472913.1, WP_066466905.1, WP_066474335.1, WP_066472160.1, WP_066469831.1, WP_066470140.1, WP_066471586.1, WP_066471834.1, WP_083530277.1, WP_066467888.1, WP_066474745.1, WP_066474440.1, WP_066466813.1, WP_066470219.1, WP_066470412.1, WP_066473731.1, WP_066469439.1, WP_066468593.1, WP_066473034.1, WP_083530202.1, WP_066467961.1, WP_066469557.1, WP_066474176.1, WP_066467923.1, WP_083530290.1, WP_066466787.1, WP_066468129.1, WP_066471022.1, WP_066471728.1